Path2Models BMID000000141456: Fluorobenzoate degradation
Organism: Aspergillus clavatus (strain ATCC 1007 / CBS 513.65 / DSM 816 / NCTC 3887 / NRRL 1)
2 reactions and 3 genes.
The model assigns no subsystems; reactions are grouped by the KEGG pathway of their KEGG reaction, so a group may be only a fragment of its pathway. Arrows are two-way because the pipeline did not curate directions.

1. 4-fluorocatechol:oxygen 1,2-oxidoreductase (MNXR44384_i), EC 1.13.11.1
   2 H(+) + 3-Fluoro-cis,cis-muconate <=> dioxygen + 4-Fluorocatechol  (intracellular)
   Genes: ACLA_059500
   KEGG R08115

2. 4-fluoromuconolactone lactonohydrolase (MNXR60665_i), EC 3.1.1.45
   H2O + 4-Fluoromuconolactone <=> 2 H(+) + maleylacetate + fluoride  (intracellular)
   Genes: ACLA_027460 or ACLA_087150
   KEGG R08121